Clusters of the STRING functional association network
Organism: Vibrio vulnificus
Each line gives the genes, then the name.

AIL71278.1, AIL71279.1, dapE, AIL71281.1, AIL71282.1 -> Mixed, incl. ArsC family, and Cobalt ion binding
AIL69369.1, AIL70443.1, AIL70445.1, AIL70446.1, AIL71975.1, AIL71976.1, AIL71978.1, AIL71979.1, AIL71981.1, AIL72687.1, AIL72688.1, AIL72689.1, rnb -> Mixed, incl. Exoribonuclease activity, and RarD protein
AIL69369.1, AIL70443.1, AIL70445.1, AIL70446.1, rnb -> Mixed, incl. Ribonuclease II/R, and rRNA catabolic process
AIL71975.1, AIL71976.1, AIL71978.1, AIL71979.1, AIL71981.1 -> Mixed, incl. RarD protein, and Nucleoside salvage
AIL69132.1, leuO, nhaR, AIL69720.1, AIL69782.1, AIL69823.1, AIL69878.1, AIL70077.1, cysB, AIL70367.1, AIL70368.1, AIL70369.1, AIL70370.1, AIL70485.1, AIL71200.1, AIL71411.1, AIL71444.1, AIL71464.1, oxyR, AIL72035.1, AIL72036.1, AIL72180.1, AIL72181.1, AIL72182.1, AIL72254.1, AIL72256.1, AIL72267.1, AIL72273.1, AIL72281.1, AIL72305.1, AIL72307.1, AIL72338.1, AIL72526.1, AIL72653.1, AIL72717.1, AIL72726.1, AIL72789.1, AIL72809.1, cutA, AIL72828.1, AIL73010.1, AIL73130.1, AIL73215.1, AIL73239.1, AIL73310.1, AIL73317.1, AIL73322.1, AIL73331.1, AIL73332.1, AIL73351.1, AIL73407.1, AIL73436.1, AIL73478.1, AIL73479.1, AIL73496.1, AIL73505.1, AIL73519.1 -> Bacterial regulatory helix-turn-helix protein, lysR family
AIL69132.1, leuO, nhaR, AIL69720.1, AIL69782.1, AIL69823.1, AIL69878.1, AIL70077.1, cysB, AIL70367.1, AIL70368.1, AIL70369.1, AIL70370.1, AIL70485.1, AIL71200.1, AIL71411.1, AIL71464.1, oxyR, AIL72035.1, AIL72036.1, AIL72254.1, AIL72256.1, AIL72267.1, AIL72273.1, AIL72281.1, AIL72305.1, AIL72307.1, AIL72338.1, AIL72526.1, AIL72653.1, AIL72717.1, AIL72726.1, AIL72789.1, AIL72809.1, cutA, AIL72828.1, AIL73010.1, AIL73130.1, AIL73215.1, AIL73239.1, AIL73310.1, AIL73322.1, AIL73351.1, AIL73407.1, AIL73436.1, AIL73496.1, AIL73505.1, AIL73519.1 -> Bacterial regulatory helix-turn-helix protein, lysR family
AIL69132.1, leuO, AIL69782.1, AIL69823.1, AIL69878.1, AIL70077.1, AIL70485.1, AIL71200.1, AIL71411.1, AIL71464.1, oxyR, AIL72035.1, AIL72036.1, AIL72254.1, AIL72256.1, AIL72267.1, AIL72273.1, AIL72281.1, AIL72305.1, AIL72307.1, AIL72338.1, AIL72526.1, AIL72653.1, AIL72717.1, AIL72726.1, AIL72789.1, AIL72809.1, cutA, AIL72828.1, AIL73010.1, AIL73130.1, AIL73215.1, AIL73239.1, AIL73310.1, AIL73322.1, AIL73351.1, AIL73407.1, AIL73436.1, AIL73496.1, AIL73505.1, AIL73519.1 -> Bacterial regulatory helix-turn-helix protein, lysR family
AIL69132.1, leuO, AIL69782.1, AIL69823.1, AIL69878.1, AIL70077.1, AIL70485.1, AIL71200.1, AIL71411.1, AIL71464.1, oxyR, AIL72254.1, AIL72256.1, AIL72267.1, AIL72273.1, AIL72281.1, AIL72305.1, AIL72307.1, AIL72338.1, AIL72526.1, AIL72653.1, AIL72717.1, AIL72726.1, AIL72789.1, AIL73010.1, AIL73130.1, AIL73215.1, AIL73239.1, AIL73310.1, AIL73322.1, AIL73351.1, AIL73407.1, AIL73436.1, AIL73496.1, AIL73505.1, AIL73519.1 -> Bacterial regulatory helix-turn-helix protein, lysR family
AIL69132.1, leuO, AIL69782.1, AIL69823.1, AIL70077.1, AIL71200.1, AIL71411.1, AIL71464.1, AIL72254.1, AIL72256.1, AIL72267.1, AIL72273.1, AIL72305.1, AIL72307.1, AIL72338.1, AIL72526.1, AIL72653.1, AIL72717.1, AIL72726.1, AIL72789.1, AIL73010.1, AIL73130.1, AIL73215.1, AIL73239.1, AIL73310.1, AIL73322.1, AIL73351.1, AIL73436.1, AIL73496.1, AIL73505.1, AIL73519.1 -> Bacterial regulatory helix-turn-helix protein, lysR family
leuO, AIL69782.1, AIL70077.1, AIL71200.1, AIL71411.1, AIL71464.1, AIL72254.1, AIL72256.1, AIL72267.1, AIL72273.1, AIL72305.1, AIL72307.1, AIL72338.1, AIL72526.1, AIL72653.1, AIL72717.1, AIL72726.1, AIL72789.1, AIL73010.1, AIL73130.1, AIL73215.1, AIL73310.1, AIL73351.1, AIL73436.1, AIL73496.1, AIL73519.1 -> Bacterial regulatory helix-turn-helix protein, lysR family
AIL69782.1, AIL70077.1, AIL71200.1, AIL71411.1, AIL71464.1, AIL72254.1, AIL72256.1, AIL72267.1, AIL72273.1, AIL72307.1, AIL72653.1, AIL72789.1, AIL73010.1, AIL73130.1, AIL73215.1, AIL73310.1, AIL73351.1, AIL73496.1 -> Bacterial regulatory helix-turn-helix protein, lysR family
AIL71200.1, AIL71411.1, AIL72254.1, AIL72256.1, AIL73010.1, AIL73130.1, AIL73215.1, AIL73310.1, AIL73351.1, AIL73496.1 -> Bacterial regulatory helix-turn-helix protein, lysR family
AIL72254.1, AIL73130.1, AIL73310.1, AIL73351.1, AIL73496.1 -> Bacterial regulatory helix-turn-helix protein, lysR family
AIL71200.1, AIL71411.1, AIL72256.1, AIL73010.1, AIL73215.1 -> Mixed, incl. PBP superfamily domain, and DNA-binding transcription repressor activity
AIL69782.1, AIL70077.1, AIL72267.1, AIL72307.1, AIL72653.1, AIL72789.1 -> Transcription regulator HTH, LysR
AIL72338.1, AIL72717.1, AIL72726.1, AIL73436.1, AIL73519.1 -> LysR, substrate-binding
AIL71444.1, AIL73317.1, AIL73331.1, AIL73332.1, AIL73478.1, AIL73479.1 -> Alkyl sulfatase, C-terminal, and Transcription regulator HTH, LysR
AIL69775.1, AIL69776.1, AIL69777.1, AIL69778.1, cutC, AIL70906.1 -> Mixed, incl. Copper, and HTH-type transcriptional regulator YidZ, PBP2 domain
AIL70122.1, ihfB, ihfA, csrA, hfq -> Histone-like DNA-binding protein, and Positive regulation of translation
AIL70830.1, AIL70987.1, AIL70988.1, AIL71461.1, AIL71980.1, AIL72211.1, AIL72238.1, AIL72243.1, AIL72326.1, AIL72511.1, AIL72512.1, AIL72513.1, AIL72515.1, AIL72516.1, AIL72712.1, AIL72771.1, AIL72908.1, AIL73232.1, AIL73475.1, AIL73476.1, AIL73493.1, AIL73560.1 -> Helix_turn_helix, arabinose operon control protein, and DJ-1/PfpI
AIL70830.1, AIL70987.1, AIL70988.1, AIL71461.1, AIL71980.1, AIL72211.1, AIL72238.1, AIL72243.1, AIL72326.1, AIL72515.1, AIL72516.1, AIL72712.1, AIL72771.1, AIL72908.1, AIL73232.1, AIL73493.1, AIL73560.1 -> Helix_turn_helix, arabinose operon control protein
AIL71461.1, AIL71980.1, AIL72211.1, AIL72238.1, AIL72243.1, AIL72326.1, AIL72712.1, AIL72771.1, AIL72908.1, AIL73232.1, AIL73493.1, AIL73560.1 -> Helix_turn_helix, arabinose operon control protein
AIL71980.1, AIL72211.1, AIL72243.1, AIL72712.1, AIL73560.1 -> Transcription regulator HTH-like, and Transcription regulator HTH, AraC- type
AIL72365.1, AIL72366.1, AIL72367.1, AIL72368.1, AIL72369.1 -> Mixed, incl. MltA-interacting MipA, and Alkyl sulfatase activity
AIL72291.1, AIL72292.1, AIL73222.1, AIL73223.1, AIL73224.1 -> Mixed, incl. Glutathione hydrolase complex, and Cellular response to iron ion starvation
AIL69877.1, AIL70165.1, AIL70218.1, AIL70494.1, AIL70495.1, AIL70496.1, AIL70497.1, acpD, AIL72124.1, AIL72125.1, AIL72176.1, AIL72268.1, AIL72269.1, AIL72882.1, AIL72883.1, AIL72999.1, AIL73000.1, AIL73001.1, phhB, phhA, AIL73118.1, AIL73119.1, AIL73120.1, AIL73150.1, AIL73151.1, AIL73409.1, AIL73415.1, AIL73416.1, AIL73520.1, AIL73521.1, AIL73522.1 -> Mixed, incl. Glutathione transferase family, and Tyrosine metabolic process
AIL69877.1, AIL70165.1, AIL70218.1, acpD, AIL72124.1, AIL72125.1, AIL72176.1, AIL72268.1, AIL72269.1, AIL72999.1, AIL73000.1, AIL73001.1, AIL73150.1, AIL73151.1, AIL73409.1, AIL73415.1, AIL73416.1, AIL73520.1, AIL73521.1, AIL73522.1 -> Mixed, incl. Glutathione transferase family, and Nitrotoluene degradation
AIL70165.1, acpD, AIL73150.1, AIL73151.1, AIL73409.1, AIL73520.1, AIL73521.1, AIL73522.1 -> Mixed, incl. Nitrotoluene degradation, and Glyoxalase/Bleomycin resistance protein/Dioxygenase superfamily
AIL69877.1, AIL70218.1, AIL72176.1, AIL73415.1, AIL73416.1 -> Glutathione S-transferase, C-terminal-like, and Serine esterase
AIL70494.1, AIL70495.1, AIL70496.1, AIL70497.1, AIL72882.1, AIL72883.1, phhB, phhA, AIL73118.1, AIL73119.1, AIL73120.1 -> Mixed, incl. Aromatic amino acid family catabolic process, and Fumarylacetoacetase-like, C-terminal
AIL70494.1, AIL70495.1, AIL70496.1, AIL70497.1, phhB, phhA -> Aromatic amino acid family catabolic process, and Fumarylacetoacetase-like, C-terminal
AIL72882.1, AIL72883.1, AIL73118.1, AIL73119.1, AIL73120.1 -> MarR-type HTH domain, and Fumarylacetoacetase-like, C-terminal
AIL69163.1, AIL69962.1, AIL70146.1, AIL70484.1, AIL70557.1, AIL70558.1, AIL70559.1, AIL71638.1, argP, AIL71640.1, AIL72162.1, AIL72630.1, AIL73199.1, AIL73200.1, AIL73201.1, AIL73218.1, AIL73219.1, AIL73220.1, AIL73554.1, AIL73555.1 -> Mixed, incl. AsnC-type HTH domain, and LysE type translocator
AIL69163.1, AIL70146.1, AIL72162.1, AIL73199.1, AIL73200.1, AIL73201.1, AIL73218.1, AIL73219.1, AIL73220.1, AIL73554.1, AIL73555.1 -> AsnC-type HTH domain, and Type III secretion system flagellar brake protein YcgR, PilZN domain
AIL69163.1, AIL70146.1, AIL72162.1, AIL73218.1, AIL73219.1, AIL73220.1 -> AsnC-type HTH domain, and HTH-type transcriptional regulator YidZ, PBP2 domain
AIL69962.1, AIL70484.1, AIL71638.1, argP, AIL71640.1, AIL72630.1 -> Mixed, incl. LysE type translocator, and Protein of unknown function (DUF541)
dnaA, dnaN, recF, gyrB, rep, lexA, polA, dnaG, AIL69625.1, parE, parC, nfo, ung, AIL69841.1, recN, xni, ligA, topB, nth, uvrB, AIL70240.1, uvrC, gyrA, AIL70468.1, AIL70599.1, AIL71040.1, ruvB, ruvA, ruvC, topA, AIL71122.1, rnhA, rnhB, AIL71376.1, dinB, recD, recB, recC, radA, yacG, recX, recA, mutS, AIL71665.1, rapA, AIL71751.1, uvrA, AIL71780.1, priA, mutL, AIL71977.1, uvrD, AIL72111.1, AIL72112.1, sbcD, AIL72650.1, deaD -> DNA repair, and Topoisomerase
AIL69134.1, AIL69137.1, AIL69440.1, AIL69966.1, AIL70419.1, AIL70420.1, AIL70576.1, AIL70577.1, AIL70746.1, AIL70770.1, AIL70777.1, AIL70778.1, AIL70779.1, AIL70783.1, AIL70876.1, AIL70878.1, AIL71002.1, AIL71003.1, AIL71004.1, AIL71005.1, AIL71006.1, AIL71007.1, AIL71008.1, AIL71009.1, AIL71010.1, AIL71011.1, AIL71153.1, AIL71362.1, AIL71805.1, AIL71856.1, AIL71857.1, AIL72113.1, AIL72114.1, AIL72115.1, AIL72259.1, AIL72260.1, AIL72261.1, AIL72391.1, AIL72486.1, AIL72487.1, AIL72488.1, AIL72495.1, AIL72496.1, AIL72508.1, AIL72509.1, AIL72589.1, AIL72590.1, AIL72591.1, nprB, AIL72814.1, AIL72903.1, AIL72904.1, AIL73113.1, AIL73156.1, AIL73159.1, AIL73205.1, AIL73206.1, AIL73207.1, AIL73389.1 -> Mixed, incl. GNAT domain, and CENP-V/GFA domain
AIL69134.1, AIL69137.1, AIL70746.1, AIL70770.1, AIL70876.1, AIL70878.1, AIL71002.1, AIL71003.1, AIL71004.1, AIL71005.1, AIL71006.1, AIL71007.1, AIL71008.1, AIL71009.1, AIL71010.1, AIL71011.1, AIL71153.1, AIL71362.1, AIL71805.1, AIL72259.1, AIL72260.1, AIL72261.1, AIL72391.1, AIL72495.1, AIL72496.1, AIL72589.1, AIL72590.1, AIL72591.1, nprB, AIL72814.1, AIL73113.1, AIL73156.1, AIL73159.1 -> Mixed, incl. GNAT domain, and HAD hydrolase, subfamily IA
dnaA, dnaN, recF, rep, lexA, polA, dnaG, nfo, ung, AIL69841.1, recN, xni, ligA, topB, nth, uvrB, AIL70240.1, uvrC, AIL70468.1, AIL70599.1, AIL71040.1, ruvB, ruvA, ruvC, topA, AIL71122.1, rnhA, rnhB, AIL71376.1, dinB, recD, recB, recC, radA, recX, recA, mutS, AIL71665.1, rapA, AIL71751.1, uvrA, AIL71780.1, priA, mutL, AIL71977.1, uvrD, AIL72111.1, AIL72112.1, sbcD, AIL72650.1, deaD -> DNA damage, and DNA replication
